Taurine and hypotaurine metabolism - Centruroides vittatus (striped bark scorpion)
KEGG pathway cvs00430
Organism: Centruroides vittatus (striped bark scorpion) (Eukaryotes > Animals > other Arthropods > Chelicerates)
The steps and any description are KEGG's general ones. This genome's genes are matched to them by orthology.
Only part of this genome's gene assignments is listed here.
Class: Metabolism > Metabolism of other amino acids

Reactions:
- L-Cysteine => 3-Sulfino-L-alanine. L-Cysteine + Oxygen <=> 3-Sulfino-L-alanine (R00893, EC 1.13.11.20). Catalysed by cysteine dioxygenase: 136988913.
- L-Cysteate => Taurine. L-Cysteate <=> Taurine + CO2 (R01682, EC 4.1.1.15). Catalysed by glutamate decarboxylase: Gad1 (136990178).
- Taurine => 5-L-Glutamyl-taurine. (5-L-Glutamyl)-peptide + Taurine <=> Peptide + 5-L-Glutamyl-taurine (R01687, EC 2.3.2.2). Catalysed by gamma-glutamyltranspeptidase / glutathione hydrolase: 136983752.
- 3-Sulfino-L-alanine => Hypotaurine. 3-Sulfino-L-alanine <=> Hypotaurine + CO2 (R02466, EC 4.1.1.15). Catalysed by glutamate decarboxylase: Gad1.
- Hypotaurine => Taurine. Hypotaurine + NADPH + H+ + Oxygen <=> Taurine + NADP+ + H2O (R12959, EC 1.8.1.-). Catalysed by dimethylaniline monooxygenase (N-oxide forming) / hypotaurine monooxygenase: 136971374.
- Cysteamine => Hypotaurine. Cysteamine + Oxygen <=> Hypotaurine (R02467, EC 1.13.11.19). Catalysed by cysteamine dioxygenase: 136985352.
